Purine metabolism - Campylobacter coli RM1875
KEGG pathway ccf00230
Organism: Campylobacter coli RM1875 (Prokaryotes > Bacteria > Campylobacterota > Campylobacter)
Projected from a reference pathway through KEGG orthologs, so not all of it need apply to this organism.
Class: Metabolism > Nucleotide metabolism

[Guanine ribonucleotide biosynthesis, IMP => GDP,GTP (module M00050, complete in this genome)]
1. IMP => Xanthosine 5'-phosphate. IMP + NAD+ + H2O <=> Xanthosine 5'-phosphate + NADH + H+ (R01130, EC 1.1.1.205). Catalysed by IMP dehydrogenase: YSQ_03690.
2. Xanthosine 5'-phosphate => GMP. ATP + Xanthosine 5'-phosphate + Ammonia <=> AMP + Diphosphate + GMP (R01230, EC 6.3.5.2). Catalysed by GMP synthase (glutamine-hydrolysing): YSQ_02670. Alternatively: ATP + Xanthosine 5'-phosphate + L-Glutamine + H2O <=> AMP + Diphosphate + GMP + L-Glutamate (R01231, EC 6.3.5.2). Catalysed by GMP synthase (glutamine-hydrolysing): YSQ_02670.
3. GMP <=> GDP. ATP + GMP <=> ADP + GDP (R00332, EC 2.7.4.8). Catalysed by guanylate kinase: YSQ_03100.
4. GDP <=> GTP. ATP + GDP <=> ADP + GTP (R00330, EC 2.7.4.6). Catalysed by nucleoside-diphosphate kinase: ndk (YSQ_08220).

[Adenine ribonucleotide biosynthesis, IMP => ADP,ATP (module M00049, complete in this genome)]
1. IMP => N6-(1,2-Dicarboxyethyl)-AMP. GTP + IMP + L-Aspartate <=> GDP + Orthophosphate + N6-(1,2-Dicarboxyethyl)-AMP (R01135, EC 6.3.4.4). Catalysed by adenylosuccinate synthase: YSQ_01410.
2. N6-(1,2-Dicarboxyethyl)-AMP => AMP. N6-(1,2-Dicarboxyethyl)-AMP <=> Fumarate + AMP (R01083, EC 4.3.2.2). Catalysed by adenylosuccinate lyase: YSQ_00120.
3. AMP <=> ADP. ATP + AMP <=> 2 ADP (R00127, EC 2.7.4.3). Catalysed by adenylate kinase: YSQ_06110.
4. ADP <=> ATP. ATP + NDP <=> ADP + Nucleoside triphosphate (R00331, EC 2.7.4.6). Catalysed by nucleoside-diphosphate kinase: ndk.

[Deoxyribonucleotide biosynthesis, ADP/GDP/CDP/UDP => dATP/dGTP/dCTP/dUTP (module M00053, complete in this genome)]
1. ADP => dADP. dADP + Thioredoxin disulfide + H2O <=> Thioredoxin + ADP (R02017, EC 1.17.4.1). Catalysed by ribonucleoside-diphosphate reductase alpha chain: YSQ_00125; ribonucleoside-diphosphate reductase beta chain: YSQ_08780.
2. dADP <=> dATP. ATP + dADP <=> ADP + dATP (R01137, EC 2.7.4.6). Catalysed by nucleoside-diphosphate kinase: ndk.
3. New starting compound: GDP => dGDP. dGDP + Thioredoxin disulfide + H2O <=> GDP + Thioredoxin (R02019, EC 1.17.4.1). Catalysed by ribonucleoside-diphosphate reductase alpha chain: YSQ_00125; ribonucleoside-diphosphate reductase beta chain: YSQ_08780.
4. dGDP <=> dGTP. ATP + dGDP <=> ADP + dGTP (R01857, EC 2.7.4.6). Catalysed by nucleoside-diphosphate kinase: ndk.
5. New starting compound: CDP => dCDP. dCDP + Thioredoxin disulfide + H2O <=> Thioredoxin + CDP (R02024, EC 1.17.4.1). Catalysed by ribonucleoside-diphosphate reductase alpha chain: YSQ_00125; ribonucleoside-diphosphate reductase beta chain: YSQ_08780.
6. dCDP => dCTP. ATP + dCDP <=> ADP + dCTP (R02326, EC 2.7.4.6). Catalysed by nucleoside-diphosphate kinase: ndk.
7. New starting compound: UDP => dUDP. dUDP + Thioredoxin disulfide + H2O <=> Thioredoxin + UDP (R02018, EC 1.17.4.1). Catalysed by ribonucleoside-diphosphate reductase alpha chain: YSQ_00125; ribonucleoside-diphosphate reductase beta chain: YSQ_08780.
8. dUDP => dUTP. ATP + dUDP <=> ADP + dUTP (R02331, EC 2.7.4.6). Catalysed by nucleoside-diphosphate kinase: ndk.

[De novo purine biosynthesis, PRPP + glutamine => IMP (module M00048, partly present)]
1. 5-Phospho-alpha-D-ribose 1-diphosphate + L-Glutamine => 5-Phosphoribosylamine. 5-Phosphoribosylamine + Diphosphate + L-Glutamate <=> L-Glutamine + 5-Phospho-alpha-D-ribose 1-diphosphate + H2O (R01072, EC 2.4.2.14). Catalysed by amidophosphoribosyltransferase: YSQ_01780, YSQ_08875.
2. 5-Phosphoribosylamine => 5'-Phosphoribosylglycinamide. ATP + 5-Phosphoribosylamine + Glycine <=> ADP + Orthophosphate + 5'-Phosphoribosylglycinamide (R04144, EC 6.3.4.13). Catalysed by phosphoribosylamine---glycine ligase: YSQ_02650.
3. 5'-Phosphoribosylglycinamide => 5'-Phosphoribosyl-N-formylglycinamide. 10-Formyltetrahydrofolate + 5'-Phosphoribosylglycinamide <=> Tetrahydrofolate + 5'-Phosphoribosyl-N-formylglycinamide (R04325, EC 2.1.2.2). Catalysed by phosphoribosylglycinamide formyltransferase 1: YSQ_09130.
4. 5'-Phosphoribosyl-N-formylglycinamide => 2-(Formamido)-N1-(5'-phosphoribosyl)acetamidine. ATP + 5'-Phosphoribosyl-N-formylglycinamide + L-Glutamine + H2O <=> ADP + Orthophosphate + 2-(Formamido)-N1-(5'-phosphoribosyl)acetamidine + L-Glutamate (R04463, EC 6.3.5.3). Catalysed by phosphoribosylformylglycinamidine synthase subunit PurS: YSQ_07275; phosphoribosylformylglycinamidine synthase subunit PurQ / glutaminase: YSQ_07270; phosphoribosylformylglycinamidine synthase subunit PurL: YSQ_05015.
5. 2-(Formamido)-N1-(5'-phosphoribosyl)acetamidine => Aminoimidazole ribotide. ATP + 2-(Formamido)-N1-(5'-phosphoribosyl)acetamidine <=> ADP + Orthophosphate + Aminoimidazole ribotide (R04208, EC 6.3.3.1). Catalysed by phosphoribosylformylglycinamidine cyclo-ligase: YSQ_01260.
6. Aminoimidazole ribotide => 5-Carboxyamino-1-(5-phospho-D-ribosyl)imidazole. Reaction R07404. No gene is listed for this step.
7. 5-Carboxyamino-1-(5-phospho-D-ribosyl)imidazole <=> 1-(5-Phospho-D-ribosyl)-5-amino-4-imidazolecarboxylate (R07405, EC 5.4.99.18). Catalysed by 5-(carboxyamino)imidazole ribonucleotide mutase: YSQ_05840.
8. 1-(5-Phospho-D-ribosyl)-5-amino-4-imidazolecarboxylate <=> 1-(5'-Phosphoribosyl)-5-amino-4-(N-succinocarboxamide)-imidazole. ATP + 1-(5-Phospho-D-ribosyl)-5-amino-4-imidazolecarboxylate + L-Aspartate <=> ADP + Orthophosphate + 1-(5'-Phosphoribosyl)-5-amino-4-(N-succinocarboxamide)-imidazole (R04591, EC 6.3.2.6). Catalysed by phosphoribosylaminoimidazole-succinocarboxamide synthase: YSQ_07280.
9. 1-(5'-Phosphoribosyl)-5-amino-4-(N-succinocarboxamide)-imidazole <=> 1-(5'-Phosphoribosyl)-5-amino-4-imidazolecarboxamide. 1-(5'-Phosphoribosyl)-5-amino-4-(N-succinocarboxamide)-imidazole <=> Fumarate + 1-(5'-Phosphoribosyl)-5-amino-4-imidazolecarboxamide (R04559, EC 4.3.2.2). Catalysed by adenylosuccinate lyase: YSQ_00120.
10. 1-(5'-Phosphoribosyl)-5-amino-4-imidazolecarboxamide => 1-(5'-Phosphoribosyl)-5-formamido-4-imidazolecarboxamide. 10-Formyltetrahydrofolate + 1-(5'-Phosphoribosyl)-5-amino-4-imidazolecarboxamide <=> Tetrahydrofolate + 1-(5'-Phosphoribosyl)-5-formamido-4-imidazolecarboxamide (R04560, EC 2.1.2.3). Catalysed by phosphoribosylaminoimidazolecarboxamide formyltransferase / IMP cyclohydrolase: YSQ_05005.
11. 1-(5'-Phosphoribosyl)-5-formamido-4-imidazolecarboxamide <=> IMP. IMP + H2O <=> 1-(5'-Phosphoribosyl)-5-formamido-4-imidazolecarboxamide (R01127, EC 3.5.4.10). Catalysed by phosphoribosylaminoimidazolecarboxamide formyltransferase / IMP cyclohydrolase: YSQ_05005.

[Adenine ribonucleotide degradation, AMP => Urate (module M00958, partly present)]
1. AMP => IMP. Reaction R00181. No gene is listed for this step.
2. IMP => Inosine. IMP + H2O <=> Inosine + Orthophosphate (R01126, EC 3.1.3.5). Catalysed by 5'/3'-nucleotidase: YSQ_08425.
3. From the substrate of step 1: AMP => Adenosine. AMP + H2O <=> Adenosine + Orthophosphate (R00183, EC 3.1.3.5). Catalysed by 5'/3'-nucleotidase: YSQ_08425.
4. Adenosine => Inosine. Adenosine + H2O <=> Inosine + Ammonia (R01560, EC 3.5.4.4). Catalysed by purine-nucleoside/S-methyl-5'-thioadenosine phosphorylase / adenosine deaminase: YSQ_02880.
5. Inosine <=> Hypoxanthine. Inosine + Orthophosphate <=> Hypoxanthine + alpha-D-Ribose 1-phosphate (R01863, EC 2.4.2.1). Catalysed by purine-nucleoside/S-methyl-5'-thioadenosine phosphorylase / adenosine deaminase: YSQ_02880.
6. Hypoxanthine => Xanthine. Reaction R01768 or R01769. No gene is listed for this step.
7. Xanthine => Urate. Reaction R02103 or R02107. No gene is listed for this step.

[Guanine ribonucleotide degradation, GMP => Urate (module M00959, partly present)]
1. GMP => Guanosine. GMP + H2O <=> Guanosine + Orthophosphate (R01227, EC 3.1.3.5). Catalysed by 5'/3'-nucleotidase: YSQ_08425.
2. Guanosine <=> Guanine. Guanosine + Orthophosphate <=> Guanine + alpha-D-Ribose 1-phosphate (R02147, EC 2.4.2.1). Catalysed by purine-nucleoside/S-methyl-5'-thioadenosine phosphorylase / adenosine deaminase: YSQ_02880.
3. Guanine => Xanthine. Reaction R01676. No gene is listed for this step.
4. Xanthine => Urate. Reaction R02103 or R02107. No gene is listed for this step.

[Further reactions]
* 5-Hydroxyisourate => 5-Hydroxy-2-oxo-4-ureido-2,5-dihydro-1H-imidazole-5-carboxylate. 5-Hydroxyisourate + H2O <=> 5-Hydroxy-2-oxo-4-ureido-2,5-dihydro-1H-imidazole-5-carboxylate (R06601, EC 3.5.2.17). Catalysed by 5-hydroxyisourate hydrolase: YSQ_05775.
* D-Ribose 5-phosphate => 5-Phospho-alpha-D-ribose 1-diphosphate. ATP + D-Ribose 5-phosphate <=> AMP + 5-Phospho-alpha-D-ribose 1-diphosphate (R01049, EC 2.7.6.1). Catalysed by ribose-phosphate pyrophosphokinase: YSQ_04635.
* 1-(5'-Phosphoribosyl)-5-amino-4-imidazolecarboxamide <=> 5-Amino-4-imidazolecarboxyamide. 1-(5'-Phosphoribosyl)-5-amino-4-imidazolecarboxamide + Diphosphate <=> 5-Amino-4-imidazolecarboxyamide + 5-Phospho-alpha-D-ribose 1-diphosphate (R04378, EC 2.4.2.7). Catalysed by adenine phosphoribosyltransferase: YSQ_04590.
* dAMP <=> dADP. ATP + dAMP <=> ADP + dADP (R01547, EC 2.7.4.3). Catalysed by adenylate kinase: YSQ_06110.
* dAMP <=> Deoxyadenosine. dAMP + H2O <=> Deoxyadenosine + Orthophosphate (R02088, EC 3.1.3.5). Catalysed by 5'/3'-nucleotidase: YSQ_08425.
* AMP <=> Adenine. AMP + Diphosphate <=> Adenine + 5-Phospho-alpha-D-ribose 1-diphosphate (R00190, EC 2.4.2.7). Catalysed by adenine phosphoribosyltransferase: YSQ_04590.
* Adenosine <=> Adenine. Adenosine + Orthophosphate <=> Adenine + alpha-D-Ribose 1-phosphate (R01561, EC 2.4.2.1). Catalysed by purine-nucleoside/S-methyl-5'-thioadenosine phosphorylase / adenosine deaminase: YSQ_02880.
* Xanthine => Xanthosine 5'-phosphate. Xanthosine 5'-phosphate + Diphosphate <=> Xanthine + 5-Phospho-alpha-D-ribose 1-diphosphate (R02142, EC 2.4.2.22). Catalysed by xanthine phosphoribosyltransferase: YSQ_02005.
* Xanthosine 5'-phosphate => Xanthosine. Xanthosine 5'-phosphate + H2O <=> Xanthosine + Orthophosphate (R02719, EC 3.1.3.5). Catalysed by 5'/3'-nucleotidase: YSQ_08425.
* ADP => P1,P4-Bis(5'-adenosyl)tetraphosphate. ADP + ATP <=> Orthophosphate + P1,P4-Bis(5'-adenosyl)tetraphosphate (R00126, EC 2.7.7.53). Catalysed by ATP adenylyltransferase: YSQ_07345.
* Guanine => GMP. GMP + Diphosphate <=> Guanine + 5-Phospho-alpha-D-ribose 1-diphosphate (R01229, EC 2.4.2.22). Catalysed by xanthine phosphoribosyltransferase: YSQ_02005.
* dGTP => dGMP. dGTP + H2O <=> dGMP + Diphosphate (R01855, EC 3.6.1.-). Catalysed by XTP/dITP diphosphohydrolase: YSQ_01985.
* dGMP <=> Deoxyguanosine. dGMP + H2O <=> Deoxyguanosine + Orthophosphate (R01968, EC 3.1.3.5). Catalysed by 5'/3'-nucleotidase: YSQ_08425.
* dGMP <=> dGDP. ATP + dGMP <=> ADP + dGDP (R02090, EC 2.7.4.8). Catalysed by guanylate kinase: YSQ_03100.
* N6-Succino-2-amino-2'-deoxyadenylate => dZMP. N6-Succino-2-amino-2'-deoxyadenylate <=> dZMP + Fumarate (R12851, EC 4.3.2.2). Catalysed by adenylosuccinate lyase: YSQ_00120.
* dZMP => dZDP. dZMP + ATP <=> dZDP + ADP (R12852, EC 2.7.4.8). Catalysed by guanylate kinase: YSQ_03100.
* dZDP => dZTP. dZDP + ATP <=> dZTP + ADP (R12853, EC 2.7.4.6). Catalysed by nucleoside-diphosphate kinase: ndk.
* GTP => Guanosine 3'-diphosphate 5'-triphosphate. ATP + GTP <=> AMP + Guanosine 3'-diphosphate 5'-triphosphate (R00429, EC 2.7.6.5). Catalysed by GTP diphosphokinase / guanosine-3',5'-bis(diphosphate) 3'-diphosphatase: YSQ_06365.
* Guanosine 3'-diphosphate 5'-triphosphate <=> Guanosine 3',5'-bis(diphosphate). Guanosine 3'-diphosphate 5'-triphosphate + H2O <=> Guanosine 3',5'-bis(diphosphate) + Orthophosphate (R03409, EC 3.6.1.11, 3.6.1.40). Catalysed by exopolyphosphatase / guanosine-5'-triphosphate,3'-diphosphate pyrophosphatase: YSQ_02725, YSQ_08115.
* Guanosine 3',5'-bis(diphosphate) <=> GDP. Guanosine 3',5'-bis(diphosphate) + H2O <=> GDP + Diphosphate (R00336, EC 3.1.7.2). Catalysed by GTP diphosphokinase / guanosine-3',5'-bis(diphosphate) 3'-diphosphatase: YSQ_06365.
* IDP <=> ITP. ATP + IDP <=> ADP + ITP (R00722, EC 2.7.4.6). Catalysed by nucleoside-diphosphate kinase: ndk.
* ITP => IMP. ITP + H2O <=> IMP + Diphosphate (R00720, EC 3.6.1.66). Catalysed by XTP/dITP diphosphohydrolase: YSQ_01985.
* alpha-D-Ribose 1-phosphate <=> D-Ribose 5-phosphate (R01057, EC 5.4.2.2). Catalysed by phosphomannomutase / phosphoglucomutase: YSQ_01835.
* XTP => Xanthosine 5'-phosphate. XTP + H2O <=> Xanthosine 5'-phosphate + Diphosphate (R02720, EC 3.6.1.66). Catalysed by XTP/dITP diphosphohydrolase: YSQ_01985.
* dIDP <=> dITP. ATP + dIDP <=> ADP + dITP (R03530, EC 2.7.4.6). Catalysed by nucleoside-diphosphate kinase: ndk.
* dITP => 2'-Deoxyinosine 5'-phosphate. dITP + H2O <=> 2'-Deoxyinosine 5'-phosphate + Diphosphate (R03531, EC 3.6.1.66). Catalysed by XTP/dITP diphosphohydrolase: YSQ_01985.
* 3'-AMP => Adenosine. 3'-AMP + H2O <=> Adenosine + Orthophosphate (R01562, EC 3.1.3.6). Catalysed by 5'/3'-nucleotidase: YSQ_08425.
* Guanosine 3'-phosphate => Guanosine. Guanosine 3'-phosphate + H2O <=> Guanosine + Orthophosphate (R02148, EC 3.1.3.6). Catalysed by 5'/3'-nucleotidase: YSQ_08425.
* Sulfate => Adenylyl sulfate. ATP + Sulfate <=> Diphosphate + Adenylyl sulfate (R00529, EC 2.7.7.4). Catalysed by sulfate adenylyltransferase: YSQ_00820.
* Adenylyl sulfate => P1,P4-Bis(5'-adenosyl)tetraphosphate. Adenylyl sulfate + ATP <=> Sulfate + P1,P4-Bis(5'-adenosyl)tetraphosphate (R01618, EC 2.7.7.53). Catalysed by ATP adenylyltransferase: YSQ_07345.

[Modules complete in this genome]
* Adenine ribonucleotide biosynthesis, IMP => ADP,ATP (M00049)
* Guanine ribonucleotide biosynthesis, IMP => GDP,GTP (M00050)
* Deoxyribonucleotide biosynthesis, ADP/GDP/CDP/UDP => dATP/dGTP/dCTP/dUTP (M00053)
* PRPP biosynthesis, ribose-5P => PRPP (M00005)
